Butanoate metabolism - Qipengyuania gelatinilytica
KEGG pathway qge00650
Organism: Qipengyuania gelatinilytica (Prokaryotes > Bacteria > Alphaproteobacteria > Qipengyuania)
Genes are placed on KEGG's reference pathway by orthology. The organism may not use every step.
Class: Metabolism > Carbohydrate metabolism

## Reactions
  Acetyl-CoA <=> Acetoacetyl-CoA. 2 Acetyl-CoA <=> CoA + Acetoacetyl-CoA (R00238, EC 2.3.1.9). Catalysed by acetyl-CoA C-acetyltransferase: K3136_11925, K3136_12360, K3136_01020, K3136_03030, K3136_06945, K3136_07580.
  Acetoacetate <=> (R)-3-Hydroxybutanoate. (R)-3-Hydroxybutanoate + NAD+ <=> Acetoacetate + NADH + H+ (R01361, EC 1.1.1.30). Catalysed by 3-hydroxybutyrate dehydrogenase: K3136_00715.
  Succinate semialdehyde => Succinate. Succinate semialdehyde + NAD+ + H2O <=> Succinate + NADH + H+ (R00713, EC 1.2.1.16). Catalysed by succinate-semialdehyde dehydrogenase / glutarate-semialdehyde dehydrogenase: K3136_11940, K3136_09695.
  Succinate semialdehyde => Succinate. Succinate semialdehyde + NADP+ + H2O <=> Succinate + NADPH + H+ (R00714, EC 1.2.1.16, 1.2.1.79). Catalysed by succinate-semialdehyde dehydrogenase / glutarate-semialdehyde dehydrogenase: K3136_11940, K3136_09695.
  Acetoacetate <=> Acetoacetyl-CoA. Succinyl-CoA + Acetoacetate <=> Succinate + Acetoacetyl-CoA (R00410, EC 2.8.3.5). Catalysed by 3-oxoacid CoA-transferase subunit A: K3136_09795; 3-oxoacid CoA-transferase subunit B: K3136_09785.
  Succinate <=> Fumarate. Quinone + Succinate <=> Hydroquinone + Fumarate (R02164, EC 1.3.5.1). Catalysed by succinate dehydrogenase flavoprotein subunit: sdhA (K3136_00675), sdhA (K3136_05780); succinate dehydrogenase iron-sulfur subunit: K3136_00930, K3136_05775; succinate dehydrogenase cytochrome b subunit: sdhC (K3136_00665), sdhC (K3136_05790); succinate dehydrogenase membrane anchor subunit: sdhD (K3136_00670), sdhD (K3136_05785).
  Pyruvate => (S)-2-Acetolactate. (S)-2-Acetolactate + CO2 <=> 2 Pyruvate (R00226, EC 2.2.1.6). Catalysed by acetolactate synthase I/II/III large subunit: ilvB (K3136_00095), K3136_03310; acetolactate synthase I/III small subunit: ilvN (K3136_00085).
  Pyruvate => Acetyl-CoA. 2 Reduced ferredoxin + Acetyl-CoA + CO2 + 2 H+ <=> 2 Oxidized ferredoxin + Pyruvate + CoA (R01196, EC 1.2.7.11). Catalysed by 2-oxoglutarate/2-oxoacid ferredoxin oxidoreductase subunit alpha: K3136_00745; 2-oxoglutarate/2-oxoacid ferredoxin oxidoreductase subunit beta: K3136_00750.
  Crotonoyl-CoA <=> (S)-3-Hydroxybutanoyl-CoA. (S)-3-Hydroxybutanoyl-CoA <=> Crotonoyl-CoA + H2O (R03026, EC 4.2.1.17). Catalysed by enoyl-CoA hydratase: K3136_10910.
  (S)-3-Hydroxybutanoyl-CoA <=> Acetoacetyl-CoA. (S)-3-Hydroxybutanoyl-CoA + NADP+ <=> Acetoacetyl-CoA + NADPH + H+ (R01976, EC 1.1.1.157). Catalysed by 3-hydroxybutyryl-CoA dehydrogenase: K3136_09650.
  (R)-3-Hydroxybutanoyl-CoA <=> Acetoacetyl-CoA. (R)-3-Hydroxybutanoyl-CoA + NADP+ <=> Acetoacetyl-CoA + NADPH + H+ (R01977, EC 1.1.1.36). Catalysed by acetoacetyl-CoA reductase: phbB (K3136_07670).
  (R)-3-Hydroxybutanoyl-CoA <=> Poly-beta-hydroxybutyrate. n (R)-3-Hydroxybutanoyl-CoA <=> Poly-beta-hydroxybutyrate + n CoA (R04254, EC 2.3.1.304). Catalysed by poly[(R)-3-hydroxyalkanoate] polymerase subunit PhaC: K3136_00540, phaC (K3136_05990).
  Poly-beta-hydroxybutyrate <=> (R)-3-((R)-3-Hydroxybutanoyloxy)butanoate. Poly-beta-hydroxybutyrate + H2O <=> Poly[(R)-3-hydroxybutanoate]x + (R)-3-((R)-3-Hydroxybutanoyloxy)butanoate (R05118, EC 3.1.1.75). Catalysed by poly(3-hydroxybutyrate) depolymerase: phaZ (K3136_06900).
